Pathway: Peroxisome - Gordonia jinghuaiqii
KEGG pathway gji04146
Organism: Gordonia jinghuaiqii (Prokaryotes > Bacteria > Actinomycetota > Gordonia)
Projected from a reference pathway through KEGG orthologs, so not all of it need apply to this organism.
Class: Cellular Processes > Transport and catabolism

Genes
  H1R19_01480: CoA transferase [K01796; EC 5.1.99.4]
  H1R19_05745: CoA transferase [K01796; EC 5.1.99.4]
  H1R19_10935: CoA transferase [K01796; EC 5.1.99.4]
  H1R19_17915: CoA transferase [K01796; EC 5.1.99.4]
  H1R19_04540: acyl-CoA dehydrogenase family protein [K00232; EC 1.3.3.6]
  H1R19_05620: AMP-binding protein [K01897; EC 6.2.1.3]
  H1R19_06290: AMP-binding protein [K01897; EC 6.2.1.3]
  H1R19_09550: long-chain fatty acid--CoA ligase [K01897; EC 6.2.1.3]
  H1R19_14700: long-chain fatty acid--CoA ligase [K01897; EC 6.2.1.3]
  H1R19_14870: AMP-binding protein [K01897; EC 6.2.1.3]
  H1R19_14880: AMP-binding protein [K01897; EC 6.2.1.3]
  H1R19_19860: AMP-binding protein [K01897; EC 6.2.1.3]
  nudC (H1R19_16850): NAD(+) diphosphatase [K03426; EC 3.6.1.22]
  H1R19_20960: FAD-binding oxidoreductase [K00803; EC 2.5.1.26]
  H1R19_19515: NADP-dependent isocitrate dehydrogenase [K00031; EC 1.1.1.42]
  H1R19_13755: hydroxymethylglutaryl-CoA lyase [K01640; EC 4.1.3.4]
  H1R19_22010: catalase [K03781; EC 1.11.1.6]
  H1R19_02700: superoxide dismutase family protein [K04565; EC 1.15.1.1]
  H1R19_00710: superoxide dismutase [K04564; EC 1.15.1.1]
